MapMan bin: RNA processing > RNA modification > pseudouridylation > tRNA pseudouridine synthase (Pus10)
Species: Brassica rapa
Database: MapMan bin assignment (PLAZA 5.0)
Identifier: 16.5.3.5
Parent bin: RNA processing > RNA modification > pseudouridylation

Genes assigned to this bin (2):
- BraA07t29307Z
- BraA06t24751Z
